Cofactor and Prosthetic Group Biosynthesis in Salimicrobium flavidum DSM 23127
Subsystem of EMBL GEMs Salimicrobium flavidum DSM 23127, a genome-scale metabolic model of Salimicrobium flavidum DSM 23127. It holds 77 reactions and 74 genes.
The model file names no subsystems; reactions are grouped by the subsystem or pathway that their identifiers have in BiGG, VMH, KEGG or MetaCyc, so a group may be only a fragment of its pathway.

1. Acyl-carrier protein synthase (ACPS1), EC 2.7.8.7
   Apoprotein + CoA → Acyl carrier protein + H+ + Adenosine 3',5'-bisphosphate  (cytosol)
   Genes: WP_076559912.1

2. 4-amino-4-deoxychorismate synthase (ADCS), EC 2.6.1.85
   Chorismate + L-Glutamine → 4-amino-4-deoxychorismate + L-Glutamate  (cytosol)
   Genes: WP_076557093.1

3. 4-aminobenzoate synthase (ADCL), EC 4.1.3.38
   4-amino-4-deoxychorismate → 4-Aminobenzoate + H+ + Pyruvate  (cytosol)
   Genes: WP_076556328.1 or WP_076557093.1

4. 1-deoxy-D-xylulose 5-phosphate synthase (DXPS), EC 2.2.1.7
   Glyceraldehyde 3-phosphate + H+ + Pyruvate → CO2 + 1-deoxy-D-xylulose 5-phosphate  (cytosol)
   Genes: WP_076556431.1

5. 1-deoxy-D-xylulose reductoisomerase (DXPRIi), EC 1.1.1.267
   1-deoxy-D-xylulose 5-phosphate + H+ + NADPH → 2-C-methyl-D-erythritol 4-phosphate + NADP+  (cytosol)
   Genes: WP_076556635.1

6. 2-C-methyl-D-erythritol 4-phosphate cytidylyltransferase (MEPCT), EC 2.7.7.60
   2-C-methyl-D-erythritol 4-phosphate + CTP + H+ → 4-(cytidine 5'-diphospho)-2-C-methyl-D-erythritol + Diphosphate  (cytosol)
   Genes: WP_076560479.1

7. 4-(cytidine 5'-diphospho)-2-C-methyl-D-erythritol kinase (CDPMEK), EC 2.7.1.148
   4-(cytidine 5'-diphospho)-2-C-methyl-D-erythritol + ATP → 2-phospho-4-(cytidine 5'-diphospho)-2-C-methyl-D-erythritol + ADP + H+  (cytosol)
   Genes: WP_076560544.1

8. 2-C-methyl-D-erythritol 2,4-cyclodiphosphate synthase (MECDPS), EC 4.6.1.12
   2-phospho-4-(cytidine 5'-diphospho)-2-C-methyl-D-erythritol → 2-C-methyl-D-erythritol 2,4-cyclodiphosphate + CMP  (cytosol)
   Genes: WP_076560477.1

9. 2C-methyl-D-erythritol 2,4 cyclodiphosphate dehydratase (MECDPDH2)
   2-C-methyl-D-erythritol 2,4-cyclodiphosphate + NADH → 1-hydroxy-2-methyl-2-(E)-butenyl 4-diphosphate + H2O + NAD+  (cytosol)
   Genes: WP_076556386.1

10. 1-hydroxy-2-methyl-2-(E)-butenyl 4-diphosphate reductase (dmpp) (DMPPS), EC 1.17.1.2
   H+ + 1-hydroxy-2-methyl-2-(E)-butenyl 4-diphosphate + NADH → Dimethylallyl diphosphate + H2O + NAD+  (cytosol)
   Genes: WP_076556382.1 or WP_076556493.1

11. Dimethylallyltranstransferase (DMATT), EC 2.5.1.1
   Dimethylallyl diphosphate + Isopentenyl diphosphate → Geranyl diphosphate + Diphosphate  (cytosol)
   Genes: WP_076556429.1

12. Geranyltranstransferase (GRTT), EC 2.5.1.10
   Geranyl diphosphate + Isopentenyl diphosphate → Farnesyl diphosphate + Diphosphate  (cytosol)
   Genes: WP_076556429.1 or WP_076556916.1

13. Octaprenyl pyrophosphate synthase (OCTDPS), EC 2.5.1.90
   Farnesyl diphosphate + 5 Isopentenyl diphosphate → All-trans-Octaprenyl diphosphate + 5 Diphosphate  (cytosol)

14. 1,4-dihydroxy-2-naphthoate octaprenyltransferase (DHNAOT4), EC 2.5.1.74
   1,4-Dihydroxy-2-naphthoate + H+ + All-trans-Octaprenyl diphosphate → 2-Demethylmenaquinol 8 + CO2 + Diphosphate  (cytosol)

15. S-adenosylmethione:2-demthylmenaquinole methyltransferase (menaquinone 8) (AMMQLT8), EC 2.1.1.163
   2-Demethylmenaquinol 8 + S-Adenosyl-L-methionine → S-Adenosyl-L-homocysteine + H+ + Menaquinol 8  (cytosol)
   Genes: WP_076559931.1

16. Isopentenyl-diphosphate D-isomerase (IPDDI), EC 5.3.3.2
   Isopentenyl diphosphate ⇌ Dimethylallyl diphosphate  (cytosol)
   Genes: WP_076556494.1

17. 1-hydroxy-2-methyl-2-(E)-butenyl 4-diphosphate reductase (ipdp) (IPDPS), EC 1.17.1.2
   H+ + 1-hydroxy-2-methyl-2-(E)-butenyl 4-diphosphate + NADH → H2O + Isopentenyl diphosphate + NAD+  (cytosol)
   Genes: WP_076556382.1 or WP_076556493.1

18. Pyridoxine 5'-phosphate synthase (PDX5PS)
   1-deoxy-D-xylulose 5-phosphate + NAD+ + O-Phospho-4-hydroxy-L-threonine → CO2 + H+ + 2 H2O + NADH + Pyridoxine 5'-phosphate + Phosphate  (cytosol)

19. Pyridoxine 5-phosphate phosphatase (PDXPP), EC 3.1.3.74
   H2O + Pyridoxine 5'-phosphate → Phosphate + Pyridoxine  (cytosol)
   Genes: WP_076557945.1 or WP_076558794.1

20. Dihydrofolate synthase (DHFS), EC 6.3.2.17
   ATP + Dihydropteroate + L-Glutamate → ADP + 7,8-Dihydrofolate + H+ + Phosphate  (cytosol)
   Genes: WP_076559357.1

21. Dihydrofolate reductase (DHFR), EC 1.5.1.3
   7,8-Dihydrofolate + H+ + NADPH ⇌ NADP+ + 5,6,7,8-Tetrahydrofolate  (cytosol)
   Genes: WP_076556544.1

22. Glutamyl-tRNA synthetase (GLUTRS), EC 6.1.1.24
   ATP + L-Glutamate + TRNA (Glu) → AMP + L-Glutamyl-tRNA(Glu) + Diphosphate  (cytosol)
   Genes: WP_076560475.1

23. Glutamyl-tRNA reductase (GLUTRR), EC 1.2.1.70
   L-Glutamyl-tRNA(Glu) + H+ + NADPH → L-Glutamate 1-semialdehyde + NADP+ + TRNA (Glu)  (cytosol)
   Genes: WP_076559363.1

24. Glutamate-1-semialdehyde aminotransferase (G1SAT), EC 5.4.3.8
   L-Glutamate 1-semialdehyde ⇌ 5-Amino-4-oxopentanoate  (cytosol)
   Genes: WP_076559014.1 or WP_076559359.1

25. Porphobilinogen synthase (PPBNGS), EC 4.2.1.24
   2 5-Amino-4-oxopentanoate → H+ + 2 H2O + Porphobilinogen  (cytosol)
   Genes: WP_076559591.1

26. Hydroxymethylbilane synthase (HMBS), EC 4.3.1.8
   H2O + 4 Porphobilinogen → Hydroxymethylbilane + 4 Ammonium  (cytosol)
   Genes: WP_076559361.1

27. Uroporphyrinogen-III synthase (UPP3S), EC 4.2.1.75
   Hydroxymethylbilane → H2O + Uroporphyrinogen III  (cytosol)
   Genes: WP_076559360.1

28. Uroporphyrinogen decarboxylase (uroporphyrinogen III) (UPPDC1), EC 4.1.1.37
   4 H+ + Uroporphyrinogen III → 4 CO2 + Coproporphyrinogen III  (cytosol)
   Genes: WP_076558739.1

29. Coproporphyrinogen oxidase (O2 required) (CPPPGO), EC 1.3.3.3
   Coproporphyrinogen III + 2 H+ + O2 → 2 CO2 + 2 H2O + Protoporphyrinogen IX  (cytosol)
   Genes: WP_076556354.1

30. Protoporphyrinogen oxidase (aerobic) (PPPGO), EC 1.3.3.4
   1.5 O2 + Protoporphyrinogen IX → 3 H2O + Protoporphyrin  (cytosol)
   Genes: WP_076558742.1 or WP_084193626.1

31. Ferrochelatase (FCLT), EC 4.99.1.1
   Fe2+ + Protoporphyrin → 2 H+ + Protoheme  (cytosol)

32. O-Phospho-4-hydroxy-L-threonine:2-oxoglutarate aminotransferase (OHPBAT), EC 2.6.1.52
   L-Glutamate + 2-Oxo-3-hydroxy-4-phosphobutanoate ⇌ 2-Oxoglutarate + O-Phospho-4-hydroxy-L-threonine  (cytosol)
   Genes: WP_076557019.1

33. 5-amino-6-(5-phosphoribosylamino)uracil reductase (APRAUR), EC 1.1.1.193
   5-Amino-6-(5'-phosphoribosylamino)uracil + H+ + NADPH → 5-Amino-6-(5'-phosphoribitylamino)uracil + NADP+  (cytosol)
   Genes: WP_076557177.1

34. Pyrimidine phosphatase (PMDPHT), EC 3.1.3.-
   5-Amino-6-(5'-phosphoribitylamino)uracil + H2O → 4-(1-D-Ribitylamino)-5-aminouracil + Phosphate  (cytosol)

35. Riboflavin synthase (RBFSa), EC 2.5.1.78
   4-(1-D-Ribitylamino)-5-aminouracil + 3,4-dihydroxy-2-butanone 4-phosphate → 6,7-Dimethyl-8-(1-D-ribityl)lumazine + 2 H2O + Phosphate  (cytosol)
   Genes: WP_076557183.1 or (WP_076557179.1 and WP_076557183.1)

36. Riboflavin synthase (RBFSb), EC 2.5.1.9
   2 6,7-Dimethyl-8-(1-D-ribityl)lumazine → 4-(1-D-Ribitylamino)-5-aminouracil + Riboflavin  (cytosol)
   Genes: WP_076557183.1 or (WP_076557179.1 and WP_076557183.1)

37. Riboflavin kinase (RBFK), EC 2.7.1.26
   ATP + Riboflavin → ADP + FMN + H+  (cytosol)
   Genes: WP_076556623.1 or WP_084193737.1

38. FMN adenylyltransferase (FMNAT), EC 2.7.7.2
   ATP + FMN + H+ → FAD + Diphosphate  (cytosol)
   Genes: WP_076556623.1 or WP_084193737.1

39. FMN reductase (FMNRx), EC 1.5.1.42
   FMN + H+ + NADH → Reduced FMN + NAD+  (cytosol)
   Genes: WP_076559162.1

40. Aspartate 1-decarboxylase (ASP1DC), EC 4.1.1.15
   L-Aspartate + H+ → Beta-Alanine + CO2  (cytosol)
   Genes: WP_076560094.1

41. Pantothenate synthase (PANTS), EC 6.3.2.1
   Beta-Alanine + ATP + (R)-Pantoate → AMP + H+ + (R)-Pantothenate + Diphosphate  (cytosol)
   Genes: WP_076560092.1

42. Pantothenate kinase (PNTK), EC 2.7.1.33
   ATP + (R)-Pantothenate → D-4'-Phosphopantothenate + ADP + H+  (cytosol)
   Genes: WP_076560514.1

43. Chorismate pyruvate lyase (CHRPL), EC 4.1.3.40
   Chorismate → 4-Hydroxybenzoate + Pyruvate  (cytosol)
   Genes: WP_076557092.1

44. 3,4-Dihydroxy-2-butanone-4-phosphate synthase (DB4PS), EC 4.1.99.12
   D-Ribulose 5-phosphate → 3,4-dihydroxy-2-butanone 4-phosphate + Formate + H+  (cytosol)
   Genes: WP_076557181.1

45. Erythrose 4-phosphate dehydrogenase (E4PD), EC 1.2.1.72
   D-Erythrose 4-phosphate + H2O + NAD+ ⇌ 4-Phospho-D-erythronate + 2 H+ + NADH  (cytosol)

46. Erythronate 4-phosphate (4per) dehydrogenase (PERD), EC 1.1.1.290
   4-Phospho-D-erythronate + NAD+ ⇌ H+ + NADH + 2-Oxo-3-hydroxy-4-phosphobutanoate  (cytosol)

47. Glutathione oxidoreductase (GTHOr), EC 1.8.1.7
   Oxidized glutathione + H+ + NADPH ⇌ 2 Reduced glutathione + NADP+  (cytosol)
   Genes: WP_076560790.1

48. GTP cyclohydrolase I (GTPCI), EC 3.5.4.16
   GTP + H2O → 2-Amino-4-hydroxy-6-(erythro-1,2,3-trihydroxypropyl)dihydropteridine triphosphate + Formate + H+  (cytosol)
   Genes: WP_076556574.1 or WP_076558978.1

49. Dihydroneopterin triphosphate pyrophosphatase (DNTPPA), EC 3.6.1.67
   2-Amino-4-hydroxy-6-(erythro-1,2,3-trihydroxypropyl)dihydropteridine triphosphate + H2O → Dihydroneopterin monophosphate + H+ + Diphosphate  (cytosol)
   Genes: WP_076556482.1 or WP_076558450.1 or WP_076560257.1

50. Dihydroneopterin monophosphate dephosphorylase (DNMPPA), EC 3.6.1.-
   Dihydroneopterin monophosphate + H2O → Dihydroneopterin + Phosphate  (cytosol)
   Genes: WP_076556482.1 or WP_076558450.1 or WP_076559223.1

51. GTP diphosphokinase (GTPDPK), EC 2.7.6.5
   ATP + GTP → AMP + Guanosine 3'-diphosphate 5'-triphosphate + H+  (cytosol)
   Genes: WP_076556312.1 or WP_076558838.1

52. Guanosine 3'-diphosphate 5'-triphosphate 3'-diphosphatase (GDPTPDP), EC 3.1.7.2
   Guanosine 3'-diphosphate 5'-triphosphate + H2O → GTP + Diphosphate  (cytosol)

53. Hydroxyethylthiazole kinase (HETZK), EC 2.7.1.50
   4-Methyl-5-(2-hydroxyethyl)-thiazole + ATP → 4-Methyl-5-(2-phosphoethyl)-thiazole + ADP + H+  (cytosol)
   Genes: WP_076558241.1

54. Thiamine-phosphate diphosphorylase (TMPPP), EC 2.5.1.3
   2-Methyl-4-amino-5-hydroxymethylpyrimidine diphosphate + 4-Methyl-5-(2-phosphoethyl)-thiazole + H+ → Diphosphate + Thiamin monophosphate  (cytosol)
   Genes: WP_076558243.1 or WP_084193668.1

55. Thiamine-phosphate kinase (TMPK), EC 2.7.4.16
   ATP + Thiamin monophosphate → ADP + Thiamine diphosphate  (cytosol)
   Genes: WP_076560858.1

56. Acidphosphatase (THMDP), EC 3.1.3.2
   2 H2O + Thiamine diphosphate → H+ + 2 Phosphate + Thiamin  (cytosol)

57. Hydroxymethylpyrimidine kinase (ATP) (HMPK1), EC 2.7.1.49
   4-Amino-5-hydroxymethyl-2-methylpyrimidine + ATP → 4-Amino-2-methyl-5-phosphomethylpyrimidine + ADP + H+  (cytosol)
   Genes: WP_076558243.1 or WP_084193613.1

58. Phosphomethylpyrimidine kinase (PMPK), EC 2.7.4.7
   4-Amino-2-methyl-5-phosphomethylpyrimidine + ATP → 2-Methyl-4-amino-5-hydroxymethylpyrimidine diphosphate + ADP  (cytosol)
   Genes: WP_076558243.1 or WP_084193613.1

59. 2-Methyl-4-amino-5-hydroxymethylpyrimidine diphosphatase (2MAHMP)
   2-Methyl-4-amino-5-hydroxymethylpyrimidine diphosphate + H2O → 4-Amino-2-methyl-5-phosphomethylpyrimidine + H+ + Phosphate  (cytosol)
   Genes: WP_076557075.1

60. Isochorismate synthase (ICHORS), EC 5.4.4.2
   Chorismate ⇌ Isochorismate  (cytosol)
   Genes: WP_076558007.1

61. 3-methyl-2-oxobutanoate hydroxymethyltransferase (MOHMT), EC 2.1.2.11
   3-Methyl-2-oxobutanoate + H2O + 5,10-Methylenetetrahydrofolate → 2-Dehydropantoate + 5,6,7,8-Tetrahydrofolate  (cytosol)
   Genes: WP_076560090.1

62. 2-dehydropantoate 2-reductase (DPR), EC 1.1.1.169
   2-Dehydropantoate + H+ + NADPH → NADP+ + (R)-Pantoate  (cytosol)
   Genes: WP_076556853.1 or WP_076559134.1

63. NAD diphosphatase (NADDP), EC 3.6.1.9
   H2O + NAD+ → AMP + 2 H+ + NMN  (cytosol)
   Genes: WP_076560879.1

64. Nicotinamide-nucleotide adenylyltransferase (NMNAT), EC 2.7.7.18
   ATP + H+ + NMN → NAD+ + Diphosphate  (cytosol)
   Genes: WP_076556343.1

65. NAD kinase (NADK), EC 2.7.1.23
   ATP + NAD+ → ADP + H+ + NADP+  (cytosol)
   Genes: WP_076558839.1

66. NAD synthase (nh3) (NADS1), EC 6.3.1.5
   ATP + Deamino-NAD+ + Ammonium → AMP + H+ + NAD+ + Diphosphate  (cytosol)
   Genes: WP_076556298.1

67. Nicotinamidase (NNAM), EC 3.5.1.19
   H2O + Nicotinamide → Nicotinate + Ammonium  (cytosol)
   Genes: WP_076557052.1 or WP_076557103.1

68. Phosphopantothenoylcysteine decarboxylase (PPCDC), EC 4.1.1.36
   N-((R)-4-Phosphopantothenoyl)-L-cysteine + H+ → CO2 + Pantetheine 4'-phosphate  (cytosol)
   Genes: WP_076556720.1

69. Pantetheine-phosphate adenylyltransferase (PTPATi), EC 2.7.7.3
   ATP + H+ + Pantetheine 4'-phosphate → Dephospho-CoA + Diphosphate  (cytosol)
   Genes: WP_076556762.1

70. Dephospho-CoA kinase (DPCOAK), EC 2.7.1.24
   ATP + Dephospho-CoA → ADP + CoA + H+  (cytosol)
   Genes: WP_076558195.1 or WP_076559440.1

71. O-succinylbenzoate-CoA synthase (SUCBZS), EC 4.2.1.113
   2-Succinyl-6-hydroxy-2,4-cyclohexadiene-1-carboxylate → H2O + O-Succinylbenzoate  (cytosol)
   Genes: WP_076560941.1

72. O-succinylbenzoate-CoA ligase (SUCBZL), EC 6.2.1.26
   ATP + CoA + O-Succinylbenzoate → AMP + Diphosphate + O-Succinylbenzoyl-CoA  (cytosol)
   Genes: WP_076558016.1

73. Naphthoate synthase (NPHS), EC 4.1.3.36
   O-Succinylbenzoyl-CoA → CoA + 1,4-Dihydroxy-2-naphthoate  (cytosol)
   Genes: WP_076558014.1

74. Hypothetical enyme (HYPOE), EC 3.1.3.74
   H2O + Pyridoxamine 5'-phosphate → Phosphate + Pyridoxamine  (cytosol)
   Genes: WP_076557945.1

75. Pyridoxamine kinase (PYDAMK), EC 2.7.1.35
   ATP + Pyridoxamine → ADP + H+ + Pyridoxamine 5'-phosphate  (cytosol)

76. Pyridoxal kinase (PYDXK), EC 2.7.1.35
   ATP + Pyridoxal → ADP + H+ + Pyridoxal 5'-phosphate  (cytosol)

77. Pyridoxal 5-phosphate phosphatase (PYDXPP), EC 3.1.3.74
   H2O + Pyridoxal 5'-phosphate → Phosphate + Pyridoxal  (cytosol)
   Genes: WP_076557945.1 or WP_076558794.1

Genes: WP_076557075.1, WP_076559912.1, WP_076556328.1, WP_076557093.1, WP_076559931.1, WP_076557177.1, WP_076560094.1, WP_076560544.1, WP_076557092.1, WP_076556354.1, WP_076557181.1, WP_076556544.1, WP_076559357.1, WP_076556429.1, WP_076556382.1, WP_076556493.1, WP_076556482.1, WP_076558450.1, WP_076559223.1, WP_076560257.1, WP_076558195.1, WP_076559440.1, WP_076556853.1, WP_076559134.1, WP_076556635.1, WP_076556431.1, WP_076556623.1, WP_084193737.1, WP_076559162.1, WP_076559014.1, WP_076559359.1, WP_076559363.1, WP_076560475.1, WP_076556916.1, WP_076560790.1, WP_076556574.1, WP_076558978.1, WP_076556312.1, WP_076558838.1, WP_076558241.1, WP_076559361.1, WP_076558243.1, WP_084193613.1, WP_076557945.1, WP_076558007.1, WP_076556494.1, WP_076556386.1, WP_076560477.1, WP_076560479.1, WP_076560090.1, WP_076560879.1, WP_076558839.1, WP_076556298.1, WP_076556343.1, WP_076557052.1, WP_076557103.1, WP_076558014.1, WP_076557019.1, WP_076560092.1, WP_076558794.1, WP_076560514.1, WP_076559591.1, WP_076556720.1, WP_076558742.1, WP_084193626.1, WP_076556762.1, WP_076557183.1, WP_076557179.1, WP_076558016.1, WP_076560941.1, WP_076560858.1, WP_084193668.1, WP_076559360.1, WP_076558739.1